Ubiquinone and other terpenoid-quinone biosynthesis - Leishmania infantum
KEGG pathway lif00130
Organism: Leishmania infantum (Eukaryotes > Protists > Euglenozoa > Kinetoplasts)
The steps and any description are KEGG's general ones. This genome's genes are matched to them by orthology.
Class: Metabolism > Metabolism of cofactors and vitamins

[Reactions]
* 2-Methoxy-6-all-trans-polyprenyl-1,4-benzoquinol => 5-Methoxy-2-methyl-3-(all-trans-polyprenyl)benzene-1,4-diol. S-Adenosyl-L-methionine + 2-Methoxy-6-all-trans-polyprenyl-1,4-benzoquinol <=> S-Adenosyl-L-homocysteine + 5-Methoxy-2-methyl-3-(all-trans-polyprenyl)benzene-1,4-diol (R09737, EC 2.1.1.201). Catalysed by 2-methoxy-6-polyprenyl-1,4-benzoquinol methylase: LINJ_36_5590.
* 5-Methoxy-2-methyl-3-(all-trans-polyprenyl)benzene-1,4-diol => 3-Demethylubiquinol. 5-Methoxy-2-methyl-3-(all-trans-polyprenyl)benzene-1,4-diol + Reduced acceptor + Oxygen <=> 3-Demethylubiquinol + Acceptor + H2O (R12067, EC 1.14.99.60). Catalysed by 3-demethoxyubiquinol 3-hydroxylase: LINJ_29_2460.
* Vitamin K1 epoxide => Phylloquinone. Phylloquinone + Oxidized dithiothreitol + H2O <=> Vitamin K1 epoxide + Dithiothreitol (R03511, EC 1.17.4.4). Catalysed by vitamin-K-epoxide reductase (warfarin-sensitive): LINJ_27_2110.
* Links 2-Polyprenyl-3-methyl-6-methoxy-1,4-benzoquinone and 2-Polyprenyl-3-methyl-5-hydroxy-6-methoxy-1,4-benzoquinone. 2-Polyprenyl-3-methyl-6-methoxy-1,4-benzoquinone + Reduced acceptor + Oxygen <=> 2-Polyprenyl-3-methyl-5-hydroxy-6-methoxy-1,4-benzoquinone + Acceptor + H2O (R08775, EC 1.14.13.-). Catalysed by 3-demethoxyubiquinol 3-hydroxylase: LINJ_29_2460.
* 2,3-Epoxymenaquinone => Menaquinone. 2,3-Epoxymenaquinone + Dithiothreitol <=> Menaquinone + Oxidized dithiothreitol + H2O (R09992, EC 1.17.4.4). Catalysed by vitamin-K-epoxide reductase (warfarin-sensitive): LINJ_27_2110.
* L-Tyrosine => 3-(4-Hydroxyphenyl)pyruvate. L-Tyrosine + 2-Oxoglutarate <=> 3-(4-Hydroxyphenyl)pyruvate + L-Glutamate (R00734, EC 2.6.1.5). Catalysed by tyrosine aminotransferase: TAT (LINJ_36_2490).
* 4-Coumarate => p-Coumaroyl-CoA. ATP + 4-Coumarate + CoA <=> AMP + Diphosphate + p-Coumaroyl-CoA (R01616, EC 6.2.1.12). Catalysed by 4-coumarate--CoA ligase: LINJ_19_0940, LINJ_19_0950, LINJ_19_0960, LINJ_19_0970.
* 2-Polyprenyl-6-methoxy-1,4-benzoquinone + S-Adenosyl-L-methionine <=> 2-Polyprenyl-3-methyl-6-methoxy-1,4-benzoquinone + S-Adenosyl-L-homocysteine (R08774). Catalysed by 2-methoxy-6-polyprenyl-1,4-benzoquinol methylase: LINJ_36_5590.
